CMP-3-deoxy-D-manno-octulosonate biosynthesis in Cupriavidus lacunae

Class: Nucleotide-sugar biosynthesis. Proteins placed by automatic annotation (unreviewed entries).

Sub-pathway: CMP-3-deoxy-D-manno-octulosonate from 3-deoxy-D-manno-octulosonate and CTP
Step 1 of 1: 3-deoxy-manno-octulosonate cytidylyltransferase (EC 2.7.7.38). Genes: kdsB (DN412_25460, A0A370NPM9)
  3-deoxy-alpha-D-manno-oct-2-ulosonate + CTP = CMP-3-deoxy-beta-D-manno-octulosonate + diphosphate [RHEA:23448]
